L-arginine biosynthesis in Zopfia rhizophila CBS 207.26

Class: Amino-acid biosynthesis. Proteins placed by automatic annotation (unreviewed entries).

Sub-pathway: L-arginine from L-ornithine and carbamoyl phosphate
Step 3 of 3: argininosuccinate lyase (EC 4.3.2.1). Genes: K469DRAFT_559448 (A0A6A6EHG4)
  2-(N(omega)-L-arginino)succinate = fumarate + L-arginine [RHEA:24020]

Sub-pathway: N(2)-acetyl-L-ornithine from L-glutamate
Step 1 of 4: amino-acid N-acetyltransferase (EC 2.3.1.1). Genes: K469DRAFT_84116 (A0A6A6EEQ3)
  L-glutamate + acetyl-CoA = N-acetyl-L-glutamate + CoA + H(+) [RHEA:24292]
Step 1 of 4: amino-acid N-acetyltransferase (EC 2.3.1.1); glutamate N-acetyltransferase (EC 2.3.1.35). Genes: K469DRAFT_647310 (A0A6A6DCC5)
  L-glutamate + acetyl-CoA = N-acetyl-L-glutamate + CoA + H(+) [RHEA:24292]
  N(2)-acetyl-L-ornithine + L-glutamate = N-acetyl-L-glutamate + L-ornithine [RHEA:15349]
Step 2 of 4: acetylglutamate kinase (EC 2.7.2.8). Genes: K469DRAFT_559902 (A0A6A6EKT6)
  N-acetyl-L-glutamate + ATP = N-acetyl-L-glutamyl 5-phosphate + ADP [RHEA:14629]

Not placed at a step:
Other members. Genes: K469DRAFT_559784 (A0A6A6EIK9), K469DRAFT_621486 (A0A6A6EKX4), K469DRAFT_730002 (A0A6A6EPT0)
